Molybdopterin biosynthesis in Paracoccus aurantiacus

Class: Cofactor biosynthesis. Proteins placed by automatic annotation (unreviewed entries).

Member: molybdopterin synthase (EC 2.8.1.12). Genes: FQV27_07190 (A0A5C6S5T9)
  2 [molybdopterin-synthase sulfur-carrier protein]-C-terminal-Gly-aminoethanethioate + cyclic pyranopterin phosphate + H2O = molybdopterin + 2 [molybdopterin-synthase sulfur-carrier protein]-C-terminal Gly-Gly + 2 H(+) [RHEA:26333]
Member: molybdopterin molybdotransferase (EC 2.10.1.1). Genes: FQV27_03025 (A0A5C6S8W0)
  adenylyl-molybdopterin + molybdate = Mo-molybdopterin + AMP + H(+) [RHEA:35047]
Member: GTP 3',8-cyclase (EC 4.1.99.22). Genes: moaA (FQV27_06890, A0A5C6S868)
  GTP + AH2 + S-adenosyl-L-methionine = (8S)-3',8-cyclo-7,8-dihydroguanosine 5'-triphosphate + 5'-deoxyadenosine + L-methionine + A + H(+) [RHEA:49576]
Member: cyclic pyranopterin monophosphate synthase (EC 4.6.1.17). Genes: moaC (FQV27_03020, A0A5C6S7J5)
  (8S)-3',8-cyclo-7,8-dihydroguanosine 5'-triphosphate = cyclic pyranopterin phosphate + diphosphate [RHEA:49580]
